EMBL GEMs Tsukamurella paurometabola DSM 20162: Carbohydrates and related molecules
Organism: Tsukamurella paurometabola DSM 20162
6 reactions and 2 genes.
The model file names no subsystems; reactions are grouped by the subsystem or pathway that their identifiers have in BiGG, VMH, KEGG or MetaCyc, so a group may be only a fragment of its pathway.

reaction | equation | compartment | EC | gene rule | PMID
ALDD3: Aldehyde dehydrogenase  propanal  NAD | H2O + NAD+ + Propanal -> 2 H+ + NADH + Propionate (n-C3:0) | cytosol | - | WP_013127180.1 | -
ALDD31_1: Aldehyde dehydrogenase  aminoacetaldehyde  NAD | H2O + NAD+ + Aminoacetaldehyde -> Glycine + H+ + NADH | cytosol | - | WP_013127180.1 | -
ALDD6: Aldehyde dehydrogenase  hexanal  NAD | H2O + NAD+ + Hexanal -> 2 H+ + Hexanoate (n-C6:0) + NADH | cytosol | 1.2.1.3, 1.2.1.36, 1.2.1.48 | WP_013127180.1 | -
FORAMD | H2O + Formamide -> Formate + Ammonium | cytosol | 3.5.1.49 | WP_013125358.1 | -
INSCR: Inositol catabolic reactions  lumped | ATP + 2-Inosose -> ADP + Dihydroxyacetone phosphate + 2 H+ + Malonate semialdehyde | cytosol | - | - | -
MCA: Methyl cis aconitase | 2-Methylcitrate <-> Methylisocitrate | cytosol | - | - | -

Genes: WP_013127180.1, WP_013125358.1